Pathway: Inositol phosphate metabolism - Paenibacillus barcinonensis
KEGG pathway pbac00562
Organism: Paenibacillus barcinonensis (Prokaryotes > Bacteria > Bacilli > Paenibacillus)
Genes are placed on KEGG's reference pathway by orthology. The organism may not use every step.
Class: Metabolism > Carbohydrate metabolism

[Reactions]
1D-myo-Inositol 3-phosphate => myo-Inositol. 1D-myo-Inositol 3-phosphate + H2O <=> myo-Inositol + Orthophosphate (R01187, EC 3.1.3.25). Catalysed by myo-inositol-1(or 4)-monophosphatase: HUB98_20655.
Inositol 1-phosphate => myo-Inositol. Inositol 1-phosphate + H2O <=> myo-Inositol + Orthophosphate (R01185, EC 3.1.3.25). Catalysed by myo-inositol-1(or 4)-monophosphatase: HUB98_20655.
myo-Inositol <=> 2,4,6/3,5-Pentahydroxycyclohexanone. myo-Inositol + NAD+ <=> 2,4,6/3,5-Pentahydroxycyclohexanone + NADH + H+ (R01183, EC 1.1.1.18). Catalysed by myo-inositol 2-dehydrogenase / D-chiro-inositol 1-dehydrogenase: iolG (HUB98_18640), HUB98_15295.
2,4,6/3,5-Pentahydroxycyclohexanone <=> 3D-3,5/4-Trihydroxycyclohexane-1,2-dione. 2,4,6/3,5-Pentahydroxycyclohexanone <=> 3D-3,5/4-Trihydroxycyclohexane-1,2-dione + H2O (R02782, EC 4.2.1.44). Catalysed by inosose dehydratase: iolE (HUB98_18625).
3D-3,5/4-Trihydroxycyclohexane-1,2-dione => 5-Deoxy-D-glucuronate. 3D-3,5/4-Trihydroxycyclohexane-1,2-dione + H2O <=> 5-Deoxy-D-glucuronate (R08603, EC 3.7.1.22). Catalysed by 3D-(3,5/4)-trihydroxycyclohexane-1,2-dione acylhydrolase (decyclizing): iolD (HUB98_18620).
5-Deoxy-D-glucuronate <=> 2-Deoxy-5-keto-D-gluconic acid (R08503, EC 5.3.1.30). Catalysed by 5-deoxy-glucuronate isomerase: iolB (HUB98_18645).
2-Deoxy-5-keto-D-gluconic acid => 2-Deoxy-5-keto-D-gluconic acid 6-phosphate. 2-Deoxy-5-keto-D-gluconic acid + ATP <=> 2-Deoxy-5-keto-D-gluconic acid 6-phosphate + ADP (R05661, EC 2.7.1.92). Catalysed by 5-dehydro-2-deoxygluconokinase: iolC (HUB98_18630).
3-Oxopropanoate => Acetyl-CoA. 3-Oxopropanoate + CoA + NAD+ <=> Acetyl-CoA + CO2 + NADH + H+ (R00705, EC 1.2.1.18, 1.2.1.27). Catalysed by malonate-semialdehyde dehydrogenase (acetylating) / methylmalonate-semialdehyde dehydrogenase: HUB98_18635.
3-Oxopropanoate => Acetyl-CoA. 3-Oxopropanoate + CoA + NADP+ <=> Acetyl-CoA + CO2 + NADPH + H+ (R00706, EC 1.2.1.18). Catalysed by malonate-semialdehyde dehydrogenase (acetylating) / methylmalonate-semialdehyde dehydrogenase: HUB98_18635.
Glycerone phosphate => D-Glyceraldehyde 3-phosphate. D-Glyceraldehyde 3-phosphate <=> Glycerone phosphate (R01015, EC 5.3.1.1). Catalysed by triosephosphate isomerase (TIM): HUB98_17985.
myo-Inositol 4-phosphate => myo-Inositol. myo-Inositol 4-phosphate + H2O <=> myo-Inositol + Orthophosphate (R01186, EC 3.1.3.25). Catalysed by myo-inositol-1(or 4)-monophosphatase: HUB98_20655.
1D-chiro-Inositol <=> 1-Keto-D-chiro-inositol. 1D-chiro-Inositol + NAD+ <=> 1-Keto-D-chiro-inositol + NADH + H+ (R09951, EC 1.1.1.369). Catalysed by myo-inositol 2-dehydrogenase / D-chiro-inositol 1-dehydrogenase: iolG, HUB98_15295.
scyllo-Inositol <=> 2,4,6/3,5-Pentahydroxycyclohexanone. scyllo-Inositol + NADP+ <=> 2,4,6/3,5-Pentahydroxycyclohexanone + NADPH + H+ (R09954, EC 1.1.1.-). Catalysed by scyllo-inositol 2-dehydrogenase (NADP+): HUB98_02915.
